Carbohydrate-active enzymes of one genome, by CAZy family (locus or protein name [GenBank protein]).
Glycoside Hydrolases (GH) in 17 proteins; GlycosylTransferases (GT) in 22 proteins; Polysaccharide Lyases (PL) in 1 proteins; Carbohydrate Esterases (CE) in 2 proteins; Carbohydrate-Binding Modules (CBM) in 6 proteins

GH1
  CSC53_0261 (BglA) [AWQ73070.1]
  CSC53_2239 (fragment) [AWQ70800.1]
  CSC53_2303 (fragment) [AWQ72496.1]
GH13
  CSC53_0444 (TreC) [AWQ73275.1]
  CSC53_1536 (MalA) [AWQ72028.1]
GH32
  CSC53_2081 [AWQ71747.1]
GH73
  CSC53_1795 [AWQ71737.1]
  CSC53_0869 [AWQ72331.1]
  CSC53_2421 [AWQ72335.1]
  CSC53_2756 [AWQ70946.1]
  CSC53_1011 (AtL) [AWQ73041.1]
GH170
  CSC53_0186 [AWQ71317.1]
GHnc
  CSC53_2140 [AWQ71826.1]
  CSC53_2014 [AWQ72297.1]
  CSC53_1462 [AWQ71192.1]
  CSC53_2250 [AWQ70735.1]
  CSC53_2681 [AWQ71858.1]
GT2
  CSC53_0690 [AWQ71669.1]
  CSC53_0253 [AWQ71766.1]
  CSC53_2674 (CrtQ) [AWQ71288.1]
  CSC53_2778 (PgaC) [AWQ71714.1]
  CSC53_0627 (fragment) [AWQ72860.1]
GT4
  CSC53_0154 [AWQ71410.1]
  CSC53_0157 (fragment) [AWQ71037.1]
  CSC53_0127 (fragment) [AWQ70634.1]
  CSC53_0553 [AWQ71759.1]
  CSC53_0554 [AWQ73078.1]
  CSC53_0994 (fragment) [AWQ73071.1]
  CSC53_2760 (GtfA) [AWQ72592.1]
  CSC53_1421 (BshA) (fragment) [AWQ73057.1]
GT8
  CSC53_2759 (GtfB) [AWQ72007.1]
GT26
  CSC53_0623 [AWQ71510.1]
GT28
  CSC53_0975 (UgtP) [AWQ71245.1]
  CSC53_1380 (MurG) [AWQ72666.1]
GT51
  CSC53_1752 [AWQ70703.1]
  CSC53_1933 (MgT) [AWQ71559.1]
  CSC53_1413 [AWQ70868.1]
GT119
  CSC53_1071 [AWQ71589.1]
  CSC53_2129 [AWQ70889.1]
PL8
  CSC53_2316 [AWQ71939.1]
CE4
  CSC53_2780 (IcaB) [AWQ71805.1]
CE9
  CSC53_0687 (NagA) [AWQ71398.1]
CBM50
  CSC53_0107 (SpA) [AWQ72515.1]
  CSC53_0740 [AWQ70617.1]
  CSC53_1207 [AWQ72343.1]
  CSC53_1441 (EbpS) [AWQ71711.1]
CBM50+CBM50
  CSC53_0651 [AWQ71322.1]
CBM50+CBM50+CBM50
  CSC53_0433 [AWQ71883.1]

The entry described above is Staphylococcus aureus AR_0468.